Latilactobacillus sakei ZFM229
==============================

Carbohydrate-active enzymes of this genome, by CAZy family (locus or protein name [GenBank protein]).
Taxonomy ID: 1599
Lineage: cellular organisms; Bacteria; Bacillati; Bacillota; Bacilli; Lactobacillales; Lactobacillaceae; Latilactobacillus
Glycoside Hydrolases (GH) in 21 proteins; GlycosylTransferases (GT) in 20 proteins; Carbohydrate Esterases (CE) in 1 proteins; Auxiliary Activitys (AA) in 1 proteins; Carbohydrate-Binding Modules (CBM) in 3 proteins

GH1 (4): CFM83_07405 [AYG25930.1]; CFM83_05680 [AYG25608.1]; CFM83_10120 [AYG26469.1]; CFM83_00275 [AYG24621.1]
GH2 (1): CFM83_08315 [AYG26097.1]
GH13 (2): CFM83_08750 [AYG26164.1]; CFM83_05800 [AYG25630.1]
GH25 (2): CFM83_03825 [AYG25254.1]; CFM83_07440 [AYG25937.1]
GH32 (2): CFM83_00580 [AYG24679.1]; CFM83_08760 [AYG26166.1]
GH36 (1): CFM83_08770 [AYG26168.1]
GH42 (1): CFM83_00210 [AYG24608.1]
GH65 (1): CFM83_10025 [AYG26456.1]
GH73 (3): CFM83_07665 [AYG25981.1]; CFM83_02275 [AYG24958.1]; CFM83_07540 [AYG25957.1]
GH73+CBM50+CBM50+CBM50+CBM50+CBM50 (1): CFM83_06905 [AYG26407.1]
GH91 (1): CFM83_00590 [AYG24681.1]
GH113 (1): CFM83_03830 [AYG25255.1]
GH170 (1): CFM83_05050 [AYG25487.1]
GT2 (5): CFM83_07615 [AYG25971.1]; CFM83_07275 [AYG25906.1]; CFM83_05940 [AYG25657.1]; CFM83_07265 [AYG25904.1]; CFM83_07345 [AYG25920.1]
GT4 (5): CFM83_01900 [AYG24894.1]; CFM83_05835 [AYG25637.1]; CFM83_07290 [AYG25909.1]; CFM83_07620 [AYG25972.1]; CFM83_07285 [AYG25908.1]
GT8+GT8 (1): CFM83_00120 [AYG24590.1]
GT26 (1): CFM83_07610 [AYG25970.1]
GT28 (1): CFM83_03310 (MurG) [AYG25156.1]
GT51 (3): CFM83_04395 [AYG25364.1]; CFM83_01530 [AYG24852.1]; CFM83_02635 [AYG25026.1]
GT119 (2): CFM83_05200 [AYG25517.1]; CFM83_05415 [AYG25559.1]
GTnc (2): CFM83_07280 [AYG25907.1]; CFM83_07645 [AYG25977.1]
CE9 (1): CFM83_07675 (NagA) [AYG25983.1]
AA10 (1): CFM83_04865 [AYG25451.1]
CBM50 (2): CFM83_04915 [AYG25460.1]; CFM83_05625 [AYG25599.1]